CDP-diacylglycerol biosynthesis in Levilactobacillus parabrevis ATCC 53295

Class: Phospholipid metabolism. Proteins placed by automatic annotation (unreviewed entries).

Sub-pathway: CDP-diacylglycerol from sn-glycerol 3-phosphate
Step 3 of 3: phosphatidate cytidylyltransferase (EC 2.7.7.41). Genes: FD07_GL001786 (A0A0R1GXP6)
  a 1,2-diacyl-sn-glycero-3-phosphate + CTP + H(+) = a CDP-1,2-diacyl-sn-glycerol + diphosphate [RHEA:16229]
